AMP biosynthesis via salvage pathway in Aeromicrobium terrae

Class: Purine metabolism. Proteins placed by automatic annotation (unreviewed entries).

Sub-pathway: AMP from ADP
Step 1 of 1: adenylate kinase (EC 2.7.4.3). Genes: adk (FHP06_12150, A0A5C8NHN5)
  AMP + ATP = 2 ADP [RHEA:12973]

Sub-pathway: AMP from adenine
Step 1 of 1: adenine phosphoribosyltransferase (EC 2.4.2.7). Genes: apt (FHP06_01600, A0A5C8NPD9)
  AMP + diphosphate = 5-phospho-alpha-D-ribose 1-diphosphate + adenine [RHEA:16609]
